AGORA2 Enhydrobacter aerosaccus ATCC 27094: Propanoate metabolism
Organism: Enhydrobacter aerosaccus ATCC 27094
8 reactions and 37 genes.

1. Acetoacetyl Coenzyme A:Acetate Coa-Transferase, EC 6.2.1.16
   Acetoacetate + ATP + CoA → Acetoacetyl-CoA + AMP + Diphosphate  (cytosol)
   Genes: Enhydrobacter_aerosaccus_ATCC_27094__.RAST.CDS.6195 or ((Enhydrobacter_aerosaccus_ATCC_27094__.RAST.CDS.5470 or Enhydrobacter_aerosaccus_ATCC_27094__.RAST.CDS.1006 or Enhydrobacter_aerosaccus_ATCC_27094__.RAST.CDS.4719 or Enhydrobacter_aerosaccus_ATCC_27094__.RAST.CDS.2507 or Enhydrobacter_aerosaccus_ATCC_27094__.RAST.CDS.1614 or Enhydrobacter_aerosaccus_ATCC_27094__.RAST.CDS.578 or Enhydrobacter_aerosaccus_ATCC_27094__.RAST.CDS.1322 or Enhydrobacter_aerosaccus_ATCC_27094__.RAST.CDS.6195 or Enhydrobacter_aerosaccus_ATCC_27094__.RAST.CDS.6498 or Enhydrobacter_aerosaccus_ATCC_27094__.RAST.CDS.17 or Enhydrobacter_aerosaccus_ATCC_27094__.RAST.CDS.217 or Enhydrobacter_aerosaccus_ATCC_27094__.RAST.CDS.6346 or Enhydrobacter_aerosaccus_ATCC_27094__.RAST.CDS.3729 or Enhydrobacter_aerosaccus_ATCC_27094__.RAST.CDS.2127 or Enhydrobacter_aerosaccus_ATCC_27094__.RAST.CDS.3691 or Enhydrobacter_aerosaccus_ATCC_27094__.RAST.CDS.3724 or Enhydrobacter_aerosaccus_ATCC_27094__.RAST.CDS.4463 or Enhydrobacter_aerosaccus_ATCC_27094__.RAST.CDS.5122 or Enhydrobacter_aerosaccus_ATCC_27094__.RAST.CDS.4066 or Enhydrobacter_aerosaccus_ATCC_27094__.RAST.CDS.4718 or Enhydrobacter_aerosaccus_ATCC_27094__.RAST.CDS.1599 or Enhydrobacter_aerosaccus_ATCC_27094__.RAST.CDS.2101 or Enhydrobacter_aerosaccus_ATCC_27094__.RAST.CDS.2040 or Enhydrobacter_aerosaccus_ATCC_27094__.RAST.CDS.51) and unknown gene)

2. methylisocitrate lyase, EC 4.1.3.30
   (2S,3R)-3-hydroxybutane-1,2,3-tricarboxylate ⇌ Pyruvate + Succinate  (cytosol)
   Genes: Enhydrobacter_aerosaccus_ATCC_27094__.RAST.CDS.4343 or Enhydrobacter_aerosaccus_ATCC_27094__.RAST.CDS.4901

3. Methylmalonyl-CoA mutase, EC 5.4.99.2
   Succinyl-CoA ⇌ (R)-methylmalonyl-CoA(5-)  (cytosol)
   Genes: Enhydrobacter_aerosaccus_ATCC_27094__.RAST.CDS.5659

4. methylmalonyl-CoA epimerase, EC 5.1.99.1
   (R)-methylmalonyl-CoA(5-) ⇌ (S)-methylmalonyl-CoA(5-)  (cytosol)
   Genes: Enhydrobacter_aerosaccus_ATCC_27094__.RAST.CDS.4785

5. Acetate Coenzyme A Ligase (ADP-Forming), EC 6.2.1.13
   ATP + CoA + Propionate → ADP + phosphate + Propanoyl-CoA  (cytosol)
   Genes: unknown gene and (Enhydrobacter_aerosaccus_ATCC_27094__.RAST.CDS.4464 or Enhydrobacter_aerosaccus_ATCC_27094__.RAST.CDS.6294 or Enhydrobacter_aerosaccus_ATCC_27094__.RAST.CDS.4542 or Enhydrobacter_aerosaccus_ATCC_27094__.RAST.CDS.3042)

6. Propionyl-CoA carboxylase, EC 6.4.1.3
   ATP + Bicarbonate + Propanoyl-CoA → ADP + H+ + (S)-methylmalonyl-CoA(5-) + phosphate  (cytosol)
   Genes: Enhydrobacter_aerosaccus_ATCC_27094__.RAST.CDS.4130 or Enhydrobacter_aerosaccus_ATCC_27094__.RAST.CDS.4128

7. Phosphate acetyltransferase, EC 2.3.1.8
   phosphate + Propanoyl-CoA → CoA + Propanoyl phosphate  (cytosol)
   Genes: Enhydrobacter_aerosaccus_ATCC_27094__.RAST.CDS.735 or Enhydrobacter_aerosaccus_ATCC_27094__.RAST.CDS.1144

8. Propionate kinase, EC 2.7.2.1
   ADP + Propanoyl phosphate ⇌ ATP + Propionate  (cytosol)
   Genes: Enhydrobacter_aerosaccus_ATCC_27094__.RAST.CDS.1143